Organism: Glycine max
Source: PlantRegMap
Method: promoter motif matches that lie in conserved elements or pass the FunTFBS conservation filter

Targets with a functional binding site (FunTFBS) (14):
Glyma.01G094500, Glyma.03G072300, Glyma.03G185800, Glyma.04G217200, Glyma.06G181100, Glyma.08G005400, Glyma.12G000400, Glyma.12G014300, Glyma.13G150400, Glyma.13G372000, Glyma.15G100200, Glyma.17G076000, Glyma.19G251700, Glyma.20G189500

Targets with a motif in a conserved element (128):
Glyma.01G067400 Glyma.01G106100 Glyma.01G139600 Glyma.01G173400 Glyma.01G228700 Glyma.01G232400 Glyma.02G058500 Glyma.02G060400 Glyma.02G106700 Glyma.02G107100 Glyma.02G129000 Glyma.02G179000 Glyma.02G185500 Glyma.02G274500 Glyma.03G004300 Glyma.03G027400 Glyma.03G065100 Glyma.03G149700 Glyma.03G181600 Glyma.03G192000 Glyma.03G196200 Glyma.03G203500 Glyma.04G013400 Glyma.04G022800 Glyma.04G078000
Glyma.04G107600 Glyma.04G203100 Glyma.04G205100 Glyma.04G222400 Glyma.04G241400 Glyma.05G183000 Glyma.06G054100 Glyma.06G079200 Glyma.06G124400 Glyma.06G143000 Glyma.06G148600 Glyma.06G151800 Glyma.06G162400 Glyma.06G189000 Glyma.06G230200 Glyma.06G268200 Glyma.07G003400 Glyma.07G016700 Glyma.07G027100 Glyma.07G084400 Glyma.07G219600 Glyma.08G091800 Glyma.08G215600 Glyma.08G273300 Glyma.08G335900
Glyma.08G336500 Glyma.09G089100 Glyma.09G122200 Glyma.09G144000 Glyma.09G188400 Glyma.09G194100 Glyma.09G219000 Glyma.09G245400 Glyma.09G254400 Glyma.09G279900 Glyma.10G110100 Glyma.10G111900 Glyma.10G268500 Glyma.11G010500 Glyma.11G069700 Glyma.11G069800 Glyma.11G232100 Glyma.12G046500 Glyma.12G073100 Glyma.12G083700 Glyma.12G109800 Glyma.12G115700 Glyma.12G164500 Glyma.12G193100 Glyma.12G226800
Glyma.13G001100 Glyma.13G090700 Glyma.13G173000 Glyma.13G196200 Glyma.13G244700 Glyma.13G251500 Glyma.13G277800 Glyma.13G344000 Glyma.13G344100 Glyma.14G041600 Glyma.15G095600 Glyma.15G130700 Glyma.15G146600 Glyma.15G150300 Glyma.15G190500 Glyma.16G056200 Glyma.16G109500 Glyma.16G135800 Glyma.16G209700 Glyma.17G067600 Glyma.17G139000 Glyma.17G162700 Glyma.17G176400 Glyma.17G206900 Glyma.17G209500
Glyma.17G236000 Glyma.17G261400 Glyma.18G032700 Glyma.18G033000 Glyma.18G071000 Glyma.18G071600 Glyma.18G073400 Glyma.18G104300 Glyma.18G119100 Glyma.18G144200 Glyma.18G220100 Glyma.18G261600 Glyma.19G001100 Glyma.19G023600 Glyma.19G097300 Glyma.19G150500 Glyma.19G162600 Glyma.19G182300 Glyma.19G250600 Glyma.20G026200 Glyma.20G035600 Glyma.20G080600 Glyma.20G122500 Glyma.20G172800 Glyma.20G180800
Glyma.20G185000 Glyma.20G210400 Glyma.U021900

Regulon: Glyma.02G013900 targets
